Pathway: Penicillin and cephalosporin biosynthesis - Brevibacillus ruminantium
KEGG pathway brum00311
Organism: Brevibacillus ruminantium (Prokaryotes > Bacteria > Bacilli > Brevibacillus)
The steps and any description are KEGG's general ones. This genome's genes are matched to them by orthology.
Class: Metabolism > Biosynthesis of other secondary metabolites

## Reactions
* Penicillin => 6-Aminopenicillanate. Penicillin + H2O <=> Carboxylate + 6-Aminopenicillanate (R02170, EC 3.5.1.11). Catalysed by penicillin G amidase: NDK47_06085.

## Other genes on the map
* NDK47_04370: C45 family peptidase [K19200]
